Organism: Tripterygium wilfordii
Source: MapMan bin assignment (PLAZA 5.0)

Genes assigned to this bin (4):
TWI60G1102, TWI75G1333, TWI34G0369, TWI79G1537

MapMan bin: Lipid metabolism > fatty acid biosynthesis > acetyl-CoA generation > plastidial pyruvate dehydrogenase complex > dihydrolipoamide acetyltransferase component E2
Identifier: 5.1.2.2.2
Parent bin: Lipid metabolism > fatty acid biosynthesis > acetyl-CoA generation > plastidial pyruvate dehydrogenase complex
